XMP biosynthesis via de novo pathway in Sulfurovum lithotrophicum

Class: Purine metabolism. Proteins placed by automatic annotation (unreviewed entries).

Sub-pathway: XMP from IMP
Step 1 of 1: IMP dehydrogenase (EC 1.1.1.205). Genes: guaB (YH65_03115, A0A7U4RQ94)
  IMP + NAD(+) + H2O = XMP + NADH + H(+) [RHEA:11708]
